Cell wall organisation > hemicellulose > xyloglucan > modification and degradation > alpha-L-fucosidase (FXG)
Arabidopsis thaliana, MapMan bin assignment (MapMan store resource 532)

Identifier: 21.2.1.2.7
Parent bin: Cell wall organisation > hemicellulose > xyloglucan > modification and degradation

Genes assigned to this bin (2):
- AT3G26430 (GDSL-like Lipase/Acylhydrolase superfamily protein)
- FXG1 (alpha-fucosidase 1)
